Organism: Pontibacter mucosus. Proteins placed by automatic annotation (unreviewed entries).

Sub-pathway: protoheme from protoporphyrin-IX
Step 1 of 1: protoporphyrin ferrochelatase (EC 4.98.1.1); coproporphyrin ferrochelatase (EC 4.99.1.9). Genes: hemH (C8N40_102123, A0A2T5YPA5), hemH (C8N40_101640, A0A2T5YU16)
  heme b + 2 H(+) = protoporphyrin IX + Fe(2+) [RHEA:22584]
  Fe-coproporphyrin III + 2 H(+) = coproporphyrin III + Fe(2+) [RHEA:49572]

Not placed at a step:
Member: coproporphyrinogen III oxidase (coproporphyrin-forming) (EC 1.3.3.15). Genes: C8N40_10223 (A0A2T5YP31)
  coproporphyrinogen III + 3 O2 = coproporphyrin III + 3 H2O2 [RHEA:43436]

Pathway: protoheme biosynthesis (porphyrin-containing compound metabolism) in Pontibacter mucosus.
